Organism: Pustulibacterium marinum. Proteins placed by automatic annotation (unreviewed entries).

Other members. Genes: lspA (SAMN05216480_108118, A0A1I7HCJ3)

Pathway: lipoprotein biosynthesis (signal peptide cleavage) (protein modification) in Pustulibacterium marinum.
